Pathway: Fatty acid degradation - Leopardus geoffroyi (Geoffroy's cat)
KEGG pathway lgf00071
Organism: Leopardus geoffroyi (Geoffroy's cat) (Eukaryotes > Animals > Mammals > Carnivora)
The steps and any description are KEGG's general ones. This genome's genes are matched to them by orthology.
Class: Metabolism > Lipid metabolism

## beta-Oxidation (module M00087, complete in this genome)
1. Palmitoyl-CoA => trans-Hexadec-2-enoyl-CoA. Palmitoyl-CoA + FAD <=> trans-Hexadec-2-enoyl-CoA + FADH2 (R01279, EC 1.3.3.6, 1.3.8.7, 1.3.8.8, 1.3.8.9). Catalysed by acyl-CoA oxidase: ACOX3 (123596232), ACOX1 (123604027); acyl-CoA dehydrogenase: ACADM (123598083); long-chain-acyl-CoA dehydrogenase: ACADL (123599406); very long chain acyl-CoA dehydrogenase: ACADVL (123604296).
2. trans-Hexadec-2-enoyl-CoA <=> (S)-3-Hydroxyhexadecanoyl-CoA. (S)-3-Hydroxyhexadecanoyl-CoA <=> trans-Hexadec-2-enoyl-CoA + H2O (R04738, EC 4.2.1.17). Catalysed by enoyl-CoA hydratase: ECHS1 (123577262); enoyl-CoA hydratase / 3-hydroxyacyl-CoA dehydrogenase / 3,2-trans-enoyl-CoA isomerase: EHHADH (123611150); enoyl-CoA hydratase / long-chain 3-hydroxyacyl-CoA dehydrogenase: HADHA (123581411).
3. (S)-3-Hydroxyhexadecanoyl-CoA <=> 3-Oxopalmitoyl-CoA. (S)-3-Hydroxyhexadecanoyl-CoA + NAD+ <=> 3-Oxopalmitoyl-CoA + NADH + H+ (R04737, EC 1.1.1.211, 1.1.1.35). Catalysed by 3-hydroxyacyl-CoA dehydrogenase: HADH (123594219); enoyl-CoA hydratase / 3-hydroxyacyl-CoA dehydrogenase / 3,2-trans-enoyl-CoA isomerase: EHHADH; enoyl-CoA hydratase / long-chain 3-hydroxyacyl-CoA dehydrogenase: HADHA.
4. 3-Oxopalmitoyl-CoA <=> Tetradecanoyl-CoA + Acetyl-CoA. Tetradecanoyl-CoA + Acetyl-CoA <=> CoA + 3-Oxopalmitoyl-CoA (R03991, EC 2.3.1.16). Catalysed by acetyl-CoA acyltransferase 2: ACAA2 (123588603); acetyl-CoA acyltransferase: HADHB (123581412); acetyl-CoA acyltransferase 1: ACAA1 (123575815).
5. Tetradecanoyl-CoA => trans-Tetradec-2-enoyl-CoA. Tetradecanoyl-CoA + FAD <=> trans-Tetradec-2-enoyl-CoA + FADH2 (R03990, EC 1.3.3.6, 1.3.8.7, 1.3.8.8, 1.3.8.9). Catalysed by acyl-CoA oxidase: ACOX3, ACOX1; acyl-CoA dehydrogenase: ACADM; long-chain-acyl-CoA dehydrogenase: ACADL; very long chain acyl-CoA dehydrogenase: ACADVL.
6. trans-Tetradec-2-enoyl-CoA <=> (S)-3-Hydroxytetradecanoyl-CoA. (S)-3-Hydroxytetradecanoyl-CoA <=> trans-Tetradec-2-enoyl-CoA + H2O (R04740, EC 4.2.1.17). Catalysed by enoyl-CoA hydratase: ECHS1; enoyl-CoA hydratase / 3-hydroxyacyl-CoA dehydrogenase / 3,2-trans-enoyl-CoA isomerase: EHHADH; enoyl-CoA hydratase / long-chain 3-hydroxyacyl-CoA dehydrogenase: HADHA.
7. (S)-3-Hydroxytetradecanoyl-CoA <=> 3-Oxotetradecanoyl-CoA. (S)-3-Hydroxytetradecanoyl-CoA + NAD+ <=> 3-Oxotetradecanoyl-CoA + NADH (R04739, EC 1.1.1.211, 1.1.1.35). Catalysed by 3-hydroxyacyl-CoA dehydrogenase: HADH; enoyl-CoA hydratase / 3-hydroxyacyl-CoA dehydrogenase / 3,2-trans-enoyl-CoA isomerase: EHHADH; enoyl-CoA hydratase / long-chain 3-hydroxyacyl-CoA dehydrogenase: HADHA.
8. 3-Oxotetradecanoyl-CoA <=> Lauroyl-CoA + Acetyl-CoA. Lauroyl-CoA + Acetyl-CoA <=> CoA + 3-Oxotetradecanoyl-CoA (R03858, EC 2.3.1.16). Catalysed by acetyl-CoA acyltransferase 2: ACAA2; acetyl-CoA acyltransferase: HADHB; acetyl-CoA acyltransferase 1: ACAA1.
9. Lauroyl-CoA => 2-trans-Dodecenoyl-CoA. Lauroyl-CoA + FAD <=> 2-trans-Dodecenoyl-CoA + FADH2 (R03857, EC 1.3.3.6, 1.3.8.7, 1.3.8.8). Catalysed by acyl-CoA oxidase: ACOX3, ACOX1; acyl-CoA dehydrogenase: ACADM; long-chain-acyl-CoA dehydrogenase: ACADL.
10. 2-trans-Dodecenoyl-CoA <=> (S)-3-Hydroxydodecanoyl-CoA. (S)-3-Hydroxydodecanoyl-CoA <=> 2-trans-Dodecenoyl-CoA + H2O (R04170, EC 4.2.1.17). Catalysed by enoyl-CoA hydratase: ECHS1; enoyl-CoA hydratase / 3-hydroxyacyl-CoA dehydrogenase / 3,2-trans-enoyl-CoA isomerase: EHHADH; enoyl-CoA hydratase / long-chain 3-hydroxyacyl-CoA dehydrogenase: HADHA.
11. (S)-3-Hydroxydodecanoyl-CoA <=> 3-Oxododecanoyl-CoA. (S)-3-Hydroxydodecanoyl-CoA + NAD+ <=> 3-Oxododecanoyl-CoA + NADH + H+ (R04741, EC 1.1.1.211, 1.1.1.35). Catalysed by 3-hydroxyacyl-CoA dehydrogenase: HADH; enoyl-CoA hydratase / 3-hydroxyacyl-CoA dehydrogenase / 3,2-trans-enoyl-CoA isomerase: EHHADH; enoyl-CoA hydratase / long-chain 3-hydroxyacyl-CoA dehydrogenase: HADHA.
12. 3-Oxododecanoyl-CoA <=> Decanoyl-CoA + Acetyl-CoA. Decanoyl-CoA + Acetyl-CoA <=> CoA + 3-Oxododecanoyl-CoA (R04742, EC 2.3.1.16). Catalysed by acetyl-CoA acyltransferase 2: ACAA2; acetyl-CoA acyltransferase: HADHB; acetyl-CoA acyltransferase 1: ACAA1.
13. Decanoyl-CoA => trans-Dec-2-enoyl-CoA. Decanoyl-CoA + FAD <=> trans-Dec-2-enoyl-CoA + FADH2 (R04754, EC 1.3.3.6, 1.3.8.7, 1.3.8.8). Catalysed by acyl-CoA oxidase: ACOX3, ACOX1; acyl-CoA dehydrogenase: ACADM; long-chain-acyl-CoA dehydrogenase: ACADL.
14. trans-Dec-2-enoyl-CoA <=> (S)-Hydroxydecanoyl-CoA. (S)-Hydroxydecanoyl-CoA <=> trans-Dec-2-enoyl-CoA + H2O (R04744, EC 4.2.1.17). Catalysed by enoyl-CoA hydratase: ECHS1; enoyl-CoA hydratase / 3-hydroxyacyl-CoA dehydrogenase / 3,2-trans-enoyl-CoA isomerase: EHHADH; enoyl-CoA hydratase / long-chain 3-hydroxyacyl-CoA dehydrogenase: HADHA.
15. (S)-Hydroxydecanoyl-CoA <=> 3-Oxodecanoyl-CoA. (S)-Hydroxydecanoyl-CoA + NAD+ <=> 3-Oxodecanoyl-CoA + NADH + H+ (R04743, EC 1.1.1.211, 1.1.1.35). Catalysed by 3-hydroxyacyl-CoA dehydrogenase: HADH; enoyl-CoA hydratase / 3-hydroxyacyl-CoA dehydrogenase / 3,2-trans-enoyl-CoA isomerase: EHHADH; enoyl-CoA hydratase / long-chain 3-hydroxyacyl-CoA dehydrogenase: HADHA.
16. 3-Oxodecanoyl-CoA <=> Octanoyl-CoA + Acetyl-CoA. Octanoyl-CoA + Acetyl-CoA <=> CoA + 3-Oxodecanoyl-CoA (R03778, EC 2.3.1.16). Catalysed by acetyl-CoA acyltransferase 2: ACAA2; acetyl-CoA acyltransferase: HADHB; acetyl-CoA acyltransferase 1: ACAA1.
17. Octanoyl-CoA => trans-Oct-2-enoyl-CoA. Octanoyl-CoA + FAD <=> trans-Oct-2-enoyl-CoA + FADH2 (R03777, EC 1.3.3.6, 1.3.8.7, 1.3.8.8). Catalysed by acyl-CoA oxidase: ACOX3, ACOX1; acyl-CoA dehydrogenase: ACADM; long-chain-acyl-CoA dehydrogenase: ACADL.
18. trans-Oct-2-enoyl-CoA <=> (S)-3-Hydroxyoctanoyl-CoA. (S)-3-Hydroxyoctanoyl-CoA <=> trans-Oct-2-enoyl-CoA + H2O (R04746, EC 4.2.1.17). Catalysed by enoyl-CoA hydratase: ECHS1; enoyl-CoA hydratase / 3-hydroxyacyl-CoA dehydrogenase / 3,2-trans-enoyl-CoA isomerase: EHHADH; enoyl-CoA hydratase / long-chain 3-hydroxyacyl-CoA dehydrogenase: HADHA.
19. (S)-3-Hydroxyoctanoyl-CoA <=> 3-Oxooctanoyl-CoA. (S)-3-Hydroxyoctanoyl-CoA + NAD+ <=> 3-Oxooctanoyl-CoA + NADH + H+ (R04745, EC 1.1.1.211, 1.1.1.35). Catalysed by 3-hydroxyacyl-CoA dehydrogenase: HADH; enoyl-CoA hydratase / 3-hydroxyacyl-CoA dehydrogenase / 3,2-trans-enoyl-CoA isomerase: EHHADH; enoyl-CoA hydratase / long-chain 3-hydroxyacyl-CoA dehydrogenase: HADHA.
20. 3-Oxooctanoyl-CoA <=> Hexanoyl-CoA + Acetyl-CoA. Hexanoyl-CoA + Acetyl-CoA <=> CoA + 3-Oxooctanoyl-CoA (R04747, EC 2.3.1.16). Catalysed by acetyl-CoA acyltransferase 2: ACAA2; acetyl-CoA acyltransferase: HADHB; acetyl-CoA acyltransferase 1: ACAA1.
21. Hexanoyl-CoA => trans-Hex-2-enoyl-CoA. Hexanoyl-CoA + FAD <=> trans-Hex-2-enoyl-CoA + FADH2 (R04751, EC 1.3.3.6, 1.3.8.1, 1.3.8.5, 1.3.8.7, 1.3.8.8). Catalysed by acyl-CoA oxidase: ACOX3, ACOX1; butyryl-CoA dehydrogenase: ACADS (123588014); acyl-CoA dehydrogenase: ACADM; long-chain-acyl-CoA dehydrogenase: ACADL; short-chain 2-methylacyl-CoA dehydrogenase: ACADSB (123577454).
22. trans-Hex-2-enoyl-CoA <=> (S)-Hydroxyhexanoyl-CoA. (S)-Hydroxyhexanoyl-CoA <=> trans-Hex-2-enoyl-CoA + H2O (R04749, EC 4.2.1.17). Catalysed by enoyl-CoA hydratase: ECHS1; enoyl-CoA hydratase / 3-hydroxyacyl-CoA dehydrogenase / 3,2-trans-enoyl-CoA isomerase: EHHADH; enoyl-CoA hydratase / long-chain 3-hydroxyacyl-CoA dehydrogenase: HADHA.
23. (S)-Hydroxyhexanoyl-CoA <=> 3-Oxohexanoyl-CoA. (S)-Hydroxyhexanoyl-CoA + NAD+ <=> 3-Oxohexanoyl-CoA + NADH + H+ (R04748, EC 1.1.1.211, 1.1.1.35). Catalysed by 3-hydroxyacyl-CoA dehydrogenase: HADH; enoyl-CoA hydratase / 3-hydroxyacyl-CoA dehydrogenase / 3,2-trans-enoyl-CoA isomerase: EHHADH; enoyl-CoA hydratase / long-chain 3-hydroxyacyl-CoA dehydrogenase: HADHA.
24. 3-Oxohexanoyl-CoA <=> Butanoyl-CoA + Acetyl-CoA. Acetyl-CoA + Butanoyl-CoA <=> CoA + 3-Oxohexanoyl-CoA (R01177, EC 2.3.1.16, 2.3.1.9). Catalysed by acetyl-CoA C-acetyltransferase: ACAT1 (123600604), ACAT2 (123609251); acetyl-CoA acyltransferase 2: ACAA2; acetyl-CoA acyltransferase: HADHB; acetyl-CoA acyltransferase 1: ACAA1.
25. Butanoyl-CoA => Crotonoyl-CoA. Butanoyl-CoA + FAD <=> FADH2 + Crotonoyl-CoA (R01175, EC 1.3.3.6, 1.3.8.1, 1.3.8.7). Catalysed by acyl-CoA oxidase: ACOX3, ACOX1; butyryl-CoA dehydrogenase: ACADS; acyl-CoA dehydrogenase: ACADM; short-chain 2-methylacyl-CoA dehydrogenase: ACADSB.
26. Crotonoyl-CoA <=> (S)-3-Hydroxybutanoyl-CoA. (S)-3-Hydroxybutanoyl-CoA <=> Crotonoyl-CoA + H2O (R03026, EC 4.2.1.17). Catalysed by enoyl-CoA hydratase: ECHS1; enoyl-CoA hydratase / 3-hydroxyacyl-CoA dehydrogenase / 3,2-trans-enoyl-CoA isomerase: EHHADH; enoyl-CoA hydratase / long-chain 3-hydroxyacyl-CoA dehydrogenase: HADHA.
27. (S)-3-Hydroxybutanoyl-CoA <=> Acetoacetyl-CoA. (S)-3-Hydroxybutanoyl-CoA + NAD+ <=> Acetoacetyl-CoA + NADH + H+ (R01975, EC 1.1.1.35). Catalysed by 3-hydroxyacyl-CoA dehydrogenase: HADH; enoyl-CoA hydratase / 3-hydroxyacyl-CoA dehydrogenase / 3,2-trans-enoyl-CoA isomerase: EHHADH.
28. Acetoacetyl-CoA <=> Acetyl-CoA. 2 Acetyl-CoA <=> CoA + Acetoacetyl-CoA (R00238, EC 2.3.1.16, 2.3.1.9). Catalysed by acetyl-CoA C-acetyltransferase: ACAT1, ACAT2; acetyl-CoA acyltransferase 2: ACAA2; acetyl-CoA acyltransferase: HADHB; acetyl-CoA acyltransferase 1: ACAA1.

## Further reactions
Hexadecanoic acid <=> Palmitoyl-CoA. ATP + Hexadecanoic acid + CoA <=> AMP + Palmitoyl-CoA + Diphosphate (R01280, EC 6.2.1.3). Catalysed by long-chain-fatty-acid---CoA ligase: ACSL5 (123577079), ACSL1 (123585234), ACSL4 (123595103), ACSL3 (123599539), ACSL6 (123603324); long-chain-fatty-acid---CoA ligase: ACSBG1 (123582376).
L-Palmitoylcarnitine => Palmitoyl-CoA. Palmitoyl-CoA + L-Carnitine <=> CoA + L-Palmitoylcarnitine (R01923, EC 2.3.1.21). Catalysed by carnitine O-palmitoyltransferase 1, liver isoform: CPT1A (123602038); carnitine O-palmitoyltransferase 2: CPT2 (123597906); carnitine O-palmitoyltransferase 1, muscle isoform: CPT1B (123592183); carnitine O-palmitoyltransferase 1, brain isoform: CPT1C (123578732).
Glutaryl-CoA => Crotonoyl-CoA. Glutaryl-CoA + FAD <=> FADH2 + Crotonoyl-CoA + CO2 (R02487, EC 1.3.8.6). Catalysed by glutaryl-CoA dehydrogenase: GCDH (123605345).
cis,cis-3,6-Dodecadienoyl-CoA <=> trans,cis-Lauro-2,6-dienoyl-CoA (R04756, EC 5.3.3.8). Catalysed by enoyl-CoA hydratase / 3-hydroxyacyl-CoA dehydrogenase / 3,2-trans-enoyl-CoA isomerase: EHHADH.
Primary alcohol <=> Aldehyde. Primary alcohol + NAD+ <=> Aldehyde + NADH + H+ (R00623, EC 1.1.1.1). Catalysed by S-(hydroxymethyl)glutathione dehydrogenase / alcohol dehydrogenase: 123595007; alcohol dehydrogenase 1/7: 123594983; alcohol dehydrogenase 4: ADH4 (123595002).
Aldehyde <=> Fatty acid. Aldehyde + NAD+ + H2O <=> Fatty acid + NADH + H+ (R00631, EC 1.2.1.3). Catalysed by aldehyde dehydrogenase (NAD+): ALDH16A1 (123578042), ALDH2 (123587325), ALDH1B1 (123592950), ALDH3A2 (123603084); aldehyde dehydrogenase family 9 member A1: ALDH9A1 (123586352); aldehyde dehydrogenase family 7 member A1: ALDH7A1 (123602943).
Fatty acid => omega-Hydroxy fatty acid. Fatty acid + Oxygen + [Reduced NADPH---hemoprotein reductase] <=> omega-Hydroxy fatty acid + [Oxidized NADPH---hemoprotein reductase] + H2O (R01348, EC 1.14.14.80). Catalysed by long-chain fatty acid omega-monooxygenase: 123594260.

## Modules complete in this genome
beta-Oxidation, acyl-CoA synthesis (M00086)
beta-Oxidation (M00087)
